FMN biosynthesis in Cellulomonas triticagri

Class: Cofactor biosynthesis. Proteins placed by automatic annotation (unreviewed entries).

Sub-pathway: FMN from riboflavin (ATP route)
Step 1 of 1: riboflavin kinase (EC 2.7.1.26); FAD synthase (EC 2.7.7.2). Genes: EBM89_08880 (A0A3M2JHK5)
  riboflavin + ATP = FMN + ADP + H(+) [RHEA:14357]
  FMN + ATP + H(+) = FAD + diphosphate [RHEA:17237]
